A KEGG organism pathway
Organism: Vibrio chagasii YSX05
Projected from a reference pathway through KEGG orthologs, so not all of it need apply to this organism.
Only part of this genome's gene assignments is listed here.

Reactions
  Succinate <=> Fumarate. Quinone + Succinate <=> Hydroquinone + Fumarate (R02164, EC 1.3.5.1). Catalysed by succinate dehydrogenase flavoprotein subunit: frdA (L0991_12175); succinate dehydrogenase subunit C: frdC (L0991_12185); succinate dehydrogenase subunit D: frdD (L0991_12190).
  Pyruvate => Acetyl-CoA. Acetyl-CoA + Formate <=> CoA + Pyruvate (R00212, EC 2.3.1.54). Catalysed by formate C-acetyltransferase: pflB (L0991_02940).
  Pyruvate => (S)-2-Acetolactate. (S)-2-Acetolactate + CO2 <=> 2 Pyruvate (R00226, EC 2.2.1.6). Catalysed by acetolactate synthase I/III small subunit: ilvN (L0991_11460).
  Butanal => Butanoyl-CoA. Butanal + CoA + NAD+ <=> Butanoyl-CoA + NADH + H+ (R01172, EC 1.2.1.10). Catalysed by acetaldehyde dehydrogenase / alcohol dehydrogenase: adhE (L0991_02485).
  Crotonoyl-CoA <=> (S)-3-Hydroxybutanoyl-CoA. (S)-3-Hydroxybutanoyl-CoA <=> Crotonoyl-CoA + H2O (R03026, EC 4.2.1.17). Catalysed by 3-hydroxyacyl-CoA dehydrogenase / enoyl-CoA hydratase / 3-hydroxybutyryl-CoA epimerase: fadJ (L0991_09185); 3-hydroxyacyl-CoA dehydrogenase / enoyl-CoA hydratase / 3-hydroxybutyryl-CoA epimerase / enoyl-CoA isomerase: fadB (L0991_13220).
  (S)-3-Hydroxybutanoyl-CoA <=> Acetoacetyl-CoA. (S)-3-Hydroxybutanoyl-CoA + NAD+ <=> Acetoacetyl-CoA + NADH + H+ (R01975, EC 1.1.1.35). Catalysed by 3-hydroxyacyl-CoA dehydrogenase / enoyl-CoA hydratase / 3-hydroxybutyryl-CoA epimerase: fadJ; 3-hydroxyacyl-CoA dehydrogenase / enoyl-CoA hydratase / 3-hydroxybutyryl-CoA epimerase / enoyl-CoA isomerase: fadB.
  (S)-3-Hydroxybutanoyl-CoA <=> (R)-3-Hydroxybutanoyl-CoA (R03276, EC 5.1.2.3). Catalysed by 3-hydroxyacyl-CoA dehydrogenase / enoyl-CoA hydratase / 3-hydroxybutyryl-CoA epimerase: fadJ; 3-hydroxyacyl-CoA dehydrogenase / enoyl-CoA hydratase / 3-hydroxybutyryl-CoA epimerase / enoyl-CoA isomerase: fadB.

The pathway described above: Butanoate metabolism - Vibrio chagasii YSX05
KEGG pathway vcg00650
Class: Metabolism > Carbohydrate metabolism
